# Taurine and hypotaurine metabolism - Pectobacterium quasiaquaticum
KEGG pathway pqu00430
Organism: Pectobacterium quasiaquaticum (Prokaryotes > Bacteria > Enterobacteria > Pectobacterium)
Projected from a reference pathway through KEGG orthologs, so not all of it need apply to this organism.
Class: Metabolism > Metabolism of other amino acids

Phosphate acetyltransferase-acetate kinase pathway, acetyl-CoA => acetate (module M00579, complete in this genome)
1. Acetyl-CoA <=> Acetyl phosphate. Acetyl-CoA + Orthophosphate <=> CoA + Acetyl phosphate (R00230, EC 2.3.1.8). Catalysed by phosphate acetyltransferase: pta (IG609_006490).
2. Acetyl phosphate <=> Acetate. ATP + Acetate <=> ADP + Acetyl phosphate (R00315, EC 2.7.2.1). Catalysed by acetate kinase: ackA (IG609_006495).

Further reactions
- Taurine => 5-L-Glutamyl-taurine. (5-L-Glutamyl)-peptide + Taurine <=> Peptide + 5-L-Glutamyl-taurine (R01687, EC 2.3.2.2). Catalysed by gamma-glutamyltranspeptidase / glutathione hydrolase: ggt (IG609_000250).

Modules complete in this genome
- Phosphate acetyltransferase-acetate kinase pathway, acetyl-CoA => acetate (M00579)
